Organism: Sebaldella termitidis ATCC 33386, genome GCF_000024405.1 (Fusobacteriota); 6 of 10 orthologous groups of one pathway present.

- ThrA, Homoserine dehydrogenase (COG0460; EC 1.1.1.3): STERM_RS14845 (WP_012862439.1, 398 aa)
  (1) L-homoserine + NAD(+) = L-aspartate 4-semialdehyde + NADH + H(+). (2) L-homoserine + NADP(+) = L-aspartate 4-semialdehyde + NADPH + H(+)
- MetA, Homoserine O-succinyltransferase (COG1897; EC 2.3.1.46): STERM_RS10675 (WP_012861619.1, 289 aa)
  L-homoserine + succinyl-CoA = O-succinyl-L-homoserine + CoA
- MET17, O-acetylhomoserine sulfhydrylase (COG2873; EC 2.5.1.49): STERM_RS10665 (WP_012861617.1, 423 aa)
  O-acetyl-L-homoserine + methanethiol = L-methionine + acetate + H(+)
- MetH1, Methionine synthase I (cobalamin-dependent), methyltransferase domain (COG0646; EC 2.1.1.13): STERM_RS15170 (WP_012862505.1, 791 aa)
  (6S)-5-methyl-5,6,7,8-tetrahydrofolate + L-homocysteine = (6S)-5,6,7,8-tetrahydrofolate + L-methionine
- MetH2, Methionine synthase I, cobalamin-binding domain (COG1410; EC 2.1.1.13): STERM_RS15170 (WP_012862505.1, 791 aa)
  (6S)-5-methyl-5,6,7,8-tetrahydrofolate + L-homocysteine = (6S)-5,6,7,8-tetrahydrofolate + L-methionine
- MetK, S-adenosylmethionine synthetase (COG0192; EC 2.5.1.6): STERM_RS08495 (WP_012861181.1, 384 aa)
  L-methionine + ATP + H2O = S-adenosyl-L-methionine + phosphate + diphosphate
Not found in this genome: MetC (COG0626), MET2 (COG2021), MetE (COG0620), MetK2 (COG1812)

Pathway or system: Methionine biosynthesis.
